Cytoskeleton organisation > microfilament network > actin-membrane compartment interaction
Saccharum spontaneum, MapMan bin assignment (PLAZA 5.0)

Identifier: 20.2.5
Parent bin: Cytoskeleton organisation > microfilament network
Child terms with annotated genes: Cytoskeleton organisation > microfilament network > actin-membrane compartment interaction > NET-type actin-membrane nexus protein families (43)

Cytoskeleton organisation > microfilament network > actin-membrane compartment interaction > NET-type actin-membrane nexus protein families (43):
Sspon.01G0018210-1A, Sspon.01G0023980-1A, Sspon.01G0023980-2C, Sspon.01G0023980-3D, Sspon.01G0043270-1B, Sspon.01G0043270-2D, Sspon.01G0045980-1B, Sspon.02G0000390-1A, Sspon.02G0000390-1T, Sspon.02G0000390-2B, Sspon.02G0001460-1A, Sspon.02G0001460-2B, Sspon.02G0001460-3C, Sspon.02G0030670-1A, Sspon.02G0030670-1T, Sspon.02G0030670-3C, Sspon.02G0030670-4D, Sspon.03G0003200-1A, Sspon.03G0003200-1P, Sspon.03G0003200-2C, Sspon.03G0003200-3D, Sspon.03G0007360-1A, Sspon.03G0007360-2B, Sspon.03G0007360-3D, Sspon.03G0021610-2B,
Sspon.03G0021620-1A, Sspon.03G0021620-1P, Sspon.03G0021620-2B, Sspon.03G0021620-3C, Sspon.03G0021620-4D, Sspon.03G0036170-1B, Sspon.03G0036170-2D, Sspon.03G0042320-1C, Sspon.07G0006060-1A, Sspon.07G0006060-2B, Sspon.07G0006060-3C, Sspon.07G0012030-1A, Sspon.07G0012030-1P, Sspon.07G0012030-2P, Sspon.07G0012030-3D, Sspon.07G0026970-1B, Sspon.07G0026970-1P, Sspon.07G0026970-2C
